# Hippo signaling pathway - fly - Eulemur rufifrons (Bennett's brown lemur)
KEGG pathway eruf04391
Organism: Eulemur rufifrons (Bennett's brown lemur) (Eukaryotes > Animals > Mammals > Primates)
Derived from the reference map by orthology, which does not show that the pathway is active here.
Only part of this genome's gene assignments is listed here.
Class: Environmental Information Processing > Signal transduction

Interactions and regulation (reference wiring, genes placed by orthology)
* Key: -> activation, -| inhibition, => induced expression, =| repressed expression, --- binding, -+- dissociation, ..> indirect effect, -/- lost interaction, ... state change.
* LLGL1/LLGL2 -| PRKCI
* PRKCI -> RASSF4/RASSF2 (indirect effect)
* ACTG1/ACTB -| LATS2/LATS1 (indirect effect)
* LATS2/LATS1 -| YAP1 (phosphorylation)
* RERE --- FAT4
* MAPK8/MAPK9/MAPK10 -| LATS2/LATS1 (indirect effect)
* NF2 -> SAV1
* the complex of YAP1 + TEAD2 group (TEAD2, TEAD1, TEAD3, TEAD4) => CCNE1/CCNE2; MYC; CRB1/CRB2; WNT1
* CRB1/CRB2 --- CRB1/CRB2
* WTIP/AJUBA/LIMD1 -| SAV1; LATS2/LATS1
* LLGL1/LLGL2 -| YAP1 (indirect effect)
* the complex of TSHZ3/TSHZ1/TSHZ2 + YAP1 => MYC

Genes
* WNT1 (138397380): wingless-type MMTV integration site family, member 1 [K03209]
* PPP2R1A (138374164): serine/threonine-protein phosphatase 2A regulatory subunit A [K03456]
* PPP2R1B (138385140): serine/threonine-protein phosphatase 2A regulatory subunit A [K03456]
* PARD3 (138375362): partitioning defective protein 3 [K04237]
* PPP2R2D (138376222): serine/threonine-protein phosphatase 2A regulatory subunit B [K04354]
* PPP2R2B (138393111): serine/threonine-protein phosphatase 2A regulatory subunit B [K04354]
* PPP2R2A (138393599): serine/threonine-protein phosphatase 2A regulatory subunit B [K04354]
* PPP2R2C (138400770): serine/threonine-protein phosphatase 2A regulatory subunit B [K04354]
* MYC (138381280): Myc proto-oncogene protein [K04377]
* PPP2CA (138393038): serine/threonine-protein phosphatase 2A catalytic subunit [K04382; EC 3.1.3.16]
* PPP2CB (138393771): serine/threonine-protein phosphatase 2A catalytic subunit [K04382; EC 3.1.3.16]
* MAPK8 (138375976): mitogen-activated protein kinase 8/9/10 (c-Jun N-terminal kinase) [K04440; EC 2.7.11.24]
* MAPK9 (138383512): mitogen-activated protein kinase 8/9/10 (c-Jun N-terminal kinase) [K04440; EC 2.7.11.24]
* MAPK10 (138393970): mitogen-activated protein kinase 8/9/10 (c-Jun N-terminal kinase) [K04440; EC 2.7.11.24]
* SMAD1 (138399117): mothers against decapentaplegic homolog 1 [K04676]
* RERE (138390425): arginine-glutamic acid dipeptide repeats protein [K05628]
* ACTG1 (138392272): actin beta/gamma 1 [K05692]
* ACTB (138394537): actin beta/gamma 1 [K05692]
* PRKCI (138386498): atypical protein kinase C iota type [K06069; EC 2.7.11.13]
* PALS1 (138395181): MAGUK p55 subfamily member 5 [K06091]
* PARD6G (138379720): partitioning defective protein 6 [K06093]
* PARD6B (138400860): partitioning defective protein 6 [K06093]
* PARD6A (138402134): partitioning defective protein 6 [K06093]
* LLGL1 (138391874): lethal(2) giant larvae protein [K06094]
* LLGL2 (138392227): lethal(2) giant larvae protein [K06094]
* MPDZ (138388380): multiple PDZ domain protein [K06095]
* CCNE1 (138374388): G1/S-specific cyclin-E1 [K06626]
* CCNE2 (138381744): G1/S-specific cyclin-E1 [K06626]
* YWHAE (138391987): 14-3-3 protein epsilon [K06630]
* LATS2 (138382815): serine/threonine-protein kinase LATS1/2 [K08791; EC 2.7.11.1]
* LATS1 (138396062): serine/threonine-protein kinase LATS1/2 [K08791; EC 2.7.11.1]
* TSHZ3 (138374945): teashirt [K09236]
* TSHZ1 (138383206): teashirt [K09236]
* TSHZ2 (138400907): teashirt [K09236]
* TEAD2 (138375098): transcriptional enhancer factor [K09448]
* TEAD1 (138384241): transcriptional enhancer factor [K09448]
* TEAD3 (138395274): transcriptional enhancer factor [K09448]
* TEAD4 (138396540): transcriptional enhancer factor [K09448]
* RASSF4 (138375981): Ras association domain-containing protein 2/4 [K09851]
* RASSF2 (138400581): Ras association domain-containing protein 2/4 [K09851]
* TP63 (138386406): tumor protein p63 [K10149]
* DLG1 (138387947): disks large protein 1 [K12076]
* SCRIB (138381994): protein scribble [K16175]
* YWHAZ (138381302): 14-3-3 protein beta/theta/zeta [K16197]
* YWHAQ (138399518): 14-3-3 protein beta/theta/zeta [K16197]
* YWHAB (138400544): 14-3-3 protein beta/theta/zeta [K16197]
* FAT4 (138398695): protocadherin Fat 4 [K16669]
* ZDHHC18 (138390534): palmitoyltransferase ZDHHC14/18 [K16675; EC 2.3.1.225]
* ZDHHC14 (138395091): palmitoyltransferase ZDHHC14/18 [K16675; EC 2.3.1.225]
* LPP (138386409): lipoma-prefererred partner [K16676]
* CRB1 (138375597): protein crumbs [K16681]
* CRB2 (138387562): protein crumbs [K16681]
* WTIP (138374543): LIM domain-containing protein [K16682]
* AJUBA (138378110): LIM domain-containing protein [K16682]
* LIMD1 (138388115): LIM domain-containing protein [K16682]
* NF2 (138401851): merlin [K16684]
* SAV1 (138379662): scaffold protein salvador [K16686]
* YAP1 (138385147): transcriptional coactivator YAP1 [K16687]
* DLG5 (138376109): discs large protein 5 [K24050]
